Guanine degradation in Monosporascus ibericus

Class: Purine metabolism. Proteins placed by automatic annotation (unreviewed entries).

Sub-pathway: xanthine from guanine
Step 1 of 1: guanine deaminase (EC 3.5.4.3). Genes: DL764_001976 (A0A4Q4TRU5), DL764_008546 (A0A4V1X983)
  guanine + H2O + H(+) = xanthine + NH4(+) [RHEA:14665]
